L-valine biosynthesis in Lachancea dasiensis

Class: Amino-acid biosynthesis. Proteins placed by automatic annotation (unreviewed entries).

Sub-pathway: L-valine from pyruvate
Step 1 of 4: acetolactate synthase (EC 2.2.1.6). Genes: LADA_0G09692G (A0A1G4JUH6)
  2 pyruvate + H(+) = (2S)-2-acetolactate + CO2 [RHEA:25249]
Step 2 of 4: ketol-acid reductoisomerase (NADP(+)) (EC 1.1.1.86); ketol-acid reductoisomerase [NAD(P)(+)] (EC 1.1.1.383). Genes: LADA_0F06810G (A0A1G4JJZ5)
  (2R)-2,3-dihydroxy-3-methylbutanoate + NADP(+) = (2S)-2-acetolactate + NADPH + H(+) [RHEA:22068]
  (2R,3R)-2,3-dihydroxy-3-methylpentanoate + NADP(+) = (S)-2-ethyl-2-hydroxy-3-oxobutanoate + NADPH + H(+) [RHEA:13493]
Step 3 of 4: dihydroxy-acid dehydratase (EC 4.2.1.9). Genes: LADA_0F09802G (A0A1G4JLB9)
  (2R)-2,3-dihydroxy-3-methylbutanoate = 3-methyl-2-oxobutanoate + H2O [RHEA:24809]
  (2R,3R)-2,3-dihydroxy-3-methylpentanoate = (S)-3-methyl-2-oxopentanoate + H2O [RHEA:27694]

Not placed at a step:
Other members. Genes: LADA_0H16006G (A0A1G4K524)
